D-alanine biosynthesis in Amycolatopsis eburnea

Class: Amino-acid biosynthesis. Proteins placed by automatic annotation (unreviewed entries).

Sub-pathway: D-alanine from L-alanine
Step 1 of 1: alanine racemase (EC 5.1.1.1). Genes: EIY87_10445 (A0A427TGD7)
  L-alanine = D-alanine [RHEA:20249]
